Organism: Brassica napus
Source: MapMan bin assignment (PLAZA 5.0)

Genes assigned to this bin (7):
C08p34370 C03p65250 A09p51600 C04p33500 A04p02240 A07p24580 C06p26030

MapMan bin: Protein translocation > mitochondrion > inner mitochondrion membrane TIM translocation system > component Pam16
Identifier: 23.2.3.1
Parent bin: Protein translocation > mitochondrion > inner mitochondrion membrane TIM translocation system
